GMP biosynthesis in Neisseria zalophi

Class: Purine metabolism. Proteins placed by automatic annotation (unreviewed entries).

Sub-pathway: GMP from XMP (L-Gln route)
Step 1 of 1: GMP synthase (glutamine-hydrolyzing) (EC 6.3.5.2). Genes: guaA (D0T92_07490, A0A5J6PV00)
  XMP + L-glutamine + ATP + H2O = GMP + L-glutamate + AMP + diphosphate + 2 H(+) [RHEA:11680]
